# Biotin metabolism - Harpegnathos saltator (Jerdon's jumping ant)
KEGG pathway hst00780
Organism: Harpegnathos saltator (Jerdon's jumping ant) (Eukaryotes > Animals > Insects > Hymenoptera)
Projected from a reference pathway through KEGG orthologs, so not all of it need apply to this organism.
Class: Metabolism > Metabolism of cofactors and vitamins

## Reactions
  Malonyl-[acp] methyl ester => 3-Ketoglutaryl-[acp] methyl ester. Malonyl-[acp] methyl ester + Malonyl-[acyl-carrier protein] <=> 3-Ketoglutaryl-[acp] methyl ester + CO2 + Acyl-carrier protein (R10115, EC 2.3.1.179). Catalysed by 3-oxoacyl-[acyl-carrier-protein] synthase II: 105183612, 112588737, 105183865, 112590376, 112590571, 112590306.
  Glutaryl-[acp] methyl ester => 3-Ketopimeloyl-[acp] methyl ester. Glutaryl-[acp] methyl ester + Malonyl-[acyl-carrier protein] <=> 3-Ketopimeloyl-[acp] methyl ester + CO2 + Acyl-carrier protein (R10119, EC 2.3.1.179). Catalysed by 3-oxoacyl-[acyl-carrier-protein] synthase II: 105183612, 112588737, 105183865, 112590376, 112590571, 112590306.
  Biotin => Biotinyl-5'-AMP. ATP + Biotin <=> Diphosphate + Biotinyl-5'-AMP (R01074, EC 6.3.4.10, 6.3.4.11, 6.3.4.15, 6.3.4.9). Catalysed by biotin---protein ligase: Hcs (105187433).
  Biotinyl-5'-AMP => Holo-[carboxylase]. Biotinyl-5'-AMP + Apo-[carboxylase] <=> AMP + Holo-[carboxylase] (R05145, EC 6.3.4.10, 6.3.4.11, 6.3.4.15, 6.3.4.9). Catalysed by biotin---protein ligase: Hcs.
